Pathway: Sulfur relay system - Mustela lutreola (European mink)
KEGG pathway mlk04122
Organism: Mustela lutreola (European mink) (Eukaryotes > Animals > Mammals > Carnivora)
Derived from the reference map by orthology, which does not show that the pathway is active here.
Class: Genetic Information Processing > Folding, sorting and degradation

Ubiquitin and ubiquitin-like proteins (Ubls) are signalling messengers that control many cellular functions, such as cell proliferation, apoptosis, and DNA repair. It is suggested that Ub-protein modification evolved from prokaryotic sulfurtransfer systems. Molybdenum cofactor (Moco) and thiamin are sulfur-containing cofactors whose biosynthesis includes a key sulfur transfer step that uses unique sulfur carrier proteins, MoaD and ThiS. Ubiquitin, MoaD, and ThiS are all structurally related proteins whose C-termini are activated through adenylation by homologous E1-like enzymes. s2T biosynthesis may share similar chemistry with Moco and thiamin synthesis. In Saccharomyces cerevisiae, Urm1 and Uba4 function as part of a ubl protein conjugation system, though they have sequence homology to bacterial sulfur-transfer enzymes and the ability to function in sulfur transfer.

[Interactions and regulation (reference wiring, genes placed by orthology)]
- NFS1 activates TST/MPST.
- TST/MPST activates MOCS3.
- CTU1/131817569 [CTU1] activates CTU2.
- NFS1 activates MOCS3.
- URM1 activates MOCS3.
- MOCS2 binds MOCS3.

[Genes]
- TST (131839432): thiosulfate sulfurtransferase [K01011; EC 2.8.1.1, 2.8.1.2]
- MPST (131839433): 3-mercaptopyruvate sulfurtransferase isoform X1 [K01011; EC 2.8.1.1, 2.8.1.2]
- MOCS2 (131831731): molybdopterin synthase catalytic subunit [K03635; EC 2.8.1.12]
- NFS1 (131807749): cysteine desulfurase [K04487; EC 2.8.1.7]
- MOCS3 (131807451): adenylyltransferase and sulfurtransferase [K11996; EC 2.7.7.80, 2.8.1.11]
- URM1 (131812255): ubiquitin related modifier 1 [K12161]
- CTU1 (131817568): cytoplasmic tRNA 2-thiolation protein 1 [K14168; EC 2.7.7.-]
- 131817569: cytoplasmic tRNA 2-thiolation protein 1 [K14168; EC 2.7.7.-]
- CTU2 (131817427): cytoplasmic tRNA 2-thiolation protein 2 [K14169]
